Organism: Anseongella ginsenosidimutans. Proteins placed by automatic annotation (unreviewed entries).

Sub-pathway: IMP from 5-formamido-1-(5-phospho-D-ribosyl)imidazole-4-carboxamide
Step 1 of 1: IMP cyclohydrolase (EC 3.5.4.10); phosphoribosylaminoimidazolecarboxamide formyltransferase (EC 2.1.2.3). Genes: purH (EDD80_101483, A0A4V2UUD6)
  IMP + H2O = 5-formamido-1-(5-phospho-D-ribosyl)imidazole-4-carboxamide [RHEA:18445]
  (6R)-10-formyltetrahydrofolate + 5-amino-1-(5-phospho-beta-D-ribosyl)imidazole-4-carboxamide = 5-formamido-1-(5-phospho-D-ribosyl)imidazole-4-carboxamide + (6S)-5,6,7,8-tetrahydrofolate [RHEA:22192]

Sub-pathway: N(1)-(5-phospho-D-ribosyl)glycinamide from 5-phospho-alpha-D-ribose 1-diphosphate
Step 2 of 2: phosphoribosylamine--glycine ligase (EC 6.3.4.13). Genes: purD (EDD80_101159, A0A4R3L0P4)
  5-phospho-beta-D-ribosylamine + glycine + ATP = N(1)-(5-phospho-beta-D-ribosyl)glycinamide + ADP + phosphate + H(+) [RHEA:17453]

Sub-pathway: N(2)-formyl-N(1)-(5-phospho-D-ribosyl)glycinamide from N(1)-(5-phospho-D-ribosyl)glycinamide (10-formyl THF route)
Step 1 of 1: phosphoribosylglycinamide formyltransferase 1 (EC 2.1.2.2). Genes: purN (EDD80_101484, A0A4R3KYB5)
  N(1)-(5-phospho-beta-D-ribosyl)glycinamide + (6R)-10-formyltetrahydrofolate = N(2)-formyl-N(1)-(5-phospho-beta-D-ribosyl)glycinamide + (6S)-5,6,7,8-tetrahydrofolate + H(+) [RHEA:15053]

Sub-pathway: 5-amino-1-(5-phospho-D-ribosyl)imidazole from N(2)-formyl-N(1)-(5-phospho-D-ribosyl)glycinamide
Step 1 of 2: phosphoribosylformylglycinamidine synthase (EC 6.3.5.3). Genes: purS (EDD80_10971, A0A4R3KNV1), purL (EDD80_10368, A0A4R3KSL5)
  N(2)-formyl-N(1)-(5-phospho-beta-D-ribosyl)glycinamide + L-glutamine + ATP + H2O = 2-formamido-N(1)-(5-O-phospho-beta-D-ribosyl)acetamidine + L-glutamate + ADP + phosphate + H(+) [RHEA:17129]
Step 1 of 2: phosphoribosylformylglycinamidine synthase (EC 6.3.5.3); glutaminase (EC 3.5.1.2). Genes: purQ (EDD80_11754, A0A4R3KLD4)
  N(2)-formyl-N(1)-(5-phospho-beta-D-ribosyl)glycinamide + L-glutamine + ATP + H2O = 2-formamido-N(1)-(5-O-phospho-beta-D-ribosyl)acetamidine + L-glutamate + ADP + phosphate + H(+) [RHEA:17129]
  L-glutamine + H2O = L-glutamate + NH4(+) [RHEA:15889]
Step 2 of 2: phosphoribosylformylglycinamidine cyclo-ligase (EC 6.3.3.1). Genes: EDD80_10376 (A0A4R3KSV3)
  2-formamido-N(1)-(5-O-phospho-beta-D-ribosyl)acetamidine + ATP = 5-amino-1-(5-phospho-beta-D-ribosyl)imidazole + ADP + phosphate + H(+) [RHEA:23032]

Sub-pathway: 5-amino-1-(5-phospho-D-ribosyl)imidazole-4-carboxylate from 5-amino-1-(5-phospho-D-ribosyl)imidazole (N5-CAIR route)
Step 1 of 2: 5-(carboxyamino)imidazole ribonucleotide synthase (EC 6.3.4.18). Genes: purK (EDD80_109146, A0A4R3KQ98)
  5-amino-1-(5-phospho-beta-D-ribosyl)imidazole + hydrogencarbonate + ATP = 5-carboxyamino-1-(5-phospho-D-ribosyl)imidazole + ADP + phosphate + 2 H(+) [RHEA:19317]
Step 2 of 2: 5-(carboxyamino)imidazole ribonucleotide mutase (EC 5.4.99.18). Genes: purE (EDD80_109147, A0A4R3KP84)
  5-carboxyamino-1-(5-phospho-D-ribosyl)imidazole + H(+) = 5-amino-1-(5-phospho-D-ribosyl)imidazole-4-carboxylate [RHEA:13193]

Sub-pathway: 5-amino-1-(5-phospho-D-ribosyl)imidazole-4-carboxamide from 5-amino-1-(5-phospho-D-ribosyl)imidazole-4-carboxylate
Step 1 of 2: phosphoribosylaminoimidazolesuccinocarboxamide synthase (EC 6.3.2.6). Genes: purC (EDD80_10381, A0A4R3KV17)
  5-amino-1-(5-phospho-D-ribosyl)imidazole-4-carboxylate + L-aspartate + ATP = (2S)-2-[5-amino-1-(5-phospho-beta-D-ribosyl)imidazole-4-carboxamido]succinate + ADP + phosphate + 2 H(+) [RHEA:22628]
Step 2 of 2: adenylosuccinate lyase (EC 4.3.2.2). Genes: EDD80_109138 (A0A4R3KRA0)
  (2S)-2-[5-amino-1-(5-phospho-beta-D-ribosyl)imidazole-4-carboxamido]succinate = 5-amino-1-(5-phospho-beta-D-ribosyl)imidazole-4-carboxamide + fumarate [RHEA:23920]
  N(6)-(1,2-dicarboxyethyl)-AMP = fumarate + AMP [RHEA:16853]

Sub-pathway: formate from 10-formyl-5,6,7,8-tetrahydrofolate
Step 1 of 1: formyltetrahydrofolate deformylase (EC 3.5.1.10). Genes: purU (EDD80_103128, A0A4R3KSR6)
  (6R)-10-formyltetrahydrofolate + H2O = (6S)-5,6,7,8-tetrahydrofolate + formate + H(+) [RHEA:19833]

Pathway: IMP biosynthesis via de novo pathway (purine metabolism) in Anseongella ginsenosidimutans.
